A KEGG organism pathway
Organism: Riemerella anatipestifer ATCC 11845 = DSM 15868 (Prokaryotes > Bacteria > Bacteroidota > Riemerella)
Genes are placed on KEGG's reference pathway by orthology. The organism may not use every step.

Reaction sequence 1:
Step 1: alpha-D-Glucose => alpha-D-Glucose 6-phosphate. ATP + alpha-D-Glucose <=> ADP + alpha-D-Glucose 6-phosphate (R01786, EC 2.7.1.2). Catalysed by glucokinase: RA0C_1843; glucokinase: RA0C_1623.
Step 2: alpha-D-Glucose 6-phosphate <=> D-Fructose 6-phosphate (R13199, EC 5.3.1.9). Catalysed by glucose-6-phosphate isomerase: RA0C_1001.
Step 3: D-Fructose 6-phosphate => D-Fructose 1,6-bisphosphate. ATP + D-Fructose 6-phosphate <=> ADP + D-Fructose 1,6-bisphosphate (R00756, EC 2.7.1.11). Catalysed by 6-phosphofructokinase 1: RA0C_0828.
Step 4: D-Fructose 1,6-bisphosphate <=> Glycerone phosphate + D-Glyceraldehyde 3-phosphate (R01068, EC 4.1.2.13). Catalysed by fructose-bisphosphate aldolase, class II: RA0C_1177.
Step 5: Glycerone phosphate <=> D-Glyceraldehyde 3-phosphate. D-Glyceraldehyde 3-phosphate <=> Glycerone phosphate (R01015, EC 5.3.1.1). Catalysed by triosephosphate isomerase (TIM): RA0C_0474.
Step 6: D-Glyceraldehyde 3-phosphate <=> 3-Phospho-D-glyceroyl phosphate. D-Glyceraldehyde 3-phosphate + Orthophosphate + NAD+ <=> 3-Phospho-D-glyceroyl phosphate + NADH + H+ (R01061, EC 1.2.1.12). Catalysed by glyceraldehyde 3-phosphate dehydrogenase (phosphorylating): RA0C_0827.
Step 7: 3-Phospho-D-glyceroyl phosphate <=> 3-Phospho-D-glycerate. ATP + 3-Phospho-D-glycerate <=> ADP + 3-Phospho-D-glyceroyl phosphate (R01512, EC 2.7.2.3). Catalysed by phosphoglycerate kinase: RA0C_1356.
Step 8: 3-Phospho-D-glycerate <=> 2-Phospho-D-glycerate. 2-Phospho-D-glycerate <=> 3-Phospho-D-glycerate (R01518, EC 5.4.2.12). Catalysed by 2,3-bisphosphoglycerate-independent phosphoglycerate mutase: RA0C_0370.
Step 9: 2-Phospho-D-glycerate <=> Phosphoenolpyruvate. 2-Phospho-D-glycerate <=> Phosphoenolpyruvate + H2O (R00658, EC 4.2.1.11). Catalysed by enolase 1/2/3: RA0C_1124.
Step 10: Phosphoenolpyruvate => Pyruvate. ATP + Pyruvate <=> ADP + Phosphoenolpyruvate (R00200, EC 2.7.1.40). Catalysed by pyruvate kinase: RA0C_1240.

Reaction sequence 2:
Step 1: Oxaloacetate => Phosphoenolpyruvate. ATP + Oxaloacetate <=> ADP + Phosphoenolpyruvate + CO2 (R00341, EC 4.1.1.49). Catalysed by phosphoenolpyruvate carboxykinase (ATP): RA0C_1374.
Step 2: Phosphoenolpyruvate <=> 2-Phospho-D-glycerate. Reaction R00658 (RA0C_1124), as in step 9 of reaction sequence 1.
Step 3: 2-Phospho-D-glycerate <=> 3-Phospho-D-glycerate. Reaction R01518 (RA0C_0370), as in step 8 of reaction sequence 1.
Step 4: 3-Phospho-D-glycerate <=> 3-Phospho-D-glyceroyl phosphate. Reaction R01512 (RA0C_1356), as in step 7 of reaction sequence 1.
Step 5: 3-Phospho-D-glyceroyl phosphate <=> D-Glyceraldehyde 3-phosphate. Reaction R01061 (RA0C_0827), as in step 6 of reaction sequence 1.
Step 6: D-Glyceraldehyde 3-phosphate <=> Glycerone phosphate. Reaction R01015 (RA0C_0474), as in step 5 of reaction sequence 1.
Step 7: Glycerone phosphate + D-Glyceraldehyde 3-phosphate <=> D-Fructose 1,6-bisphosphate. Reaction R01068 (RA0C_1177), as in step 4 of reaction sequence 1.
Step 8: D-Fructose 1,6-bisphosphate => D-Fructose 6-phosphate. D-Fructose 1,6-bisphosphate + H2O <=> D-Fructose 6-phosphate + Orthophosphate (R00762, EC 3.1.3.11). Catalysed by fructose-1,6-bisphosphatase I: RA0C_0852.

Reaction sequence 3:
Step 1: Pyruvate + Thiamin diphosphate => 2-(alpha-Hydroxyethyl)thiamine diphosphate. Pyruvate + Thiamin diphosphate <=> 2-(alpha-Hydroxyethyl)thiamine diphosphate + CO2 (R00014, EC 1.2.4.1). Catalysed by pyruvate dehydrogenase E1 component subunit alpha: RA0C_2037; pyruvate dehydrogenase E1 component subunit beta: RA0C_0822.
Step 2: 2-(alpha-Hydroxyethyl)thiamine diphosphate + Enzyme N6-(lipoyl)lysine <=> [Dihydrolipoyllysine-residue acetyltransferase] S-acetyldihydrolipoyllysine + Thiamin diphosphate (R03270, EC 1.2.4.1). Catalysed by pyruvate dehydrogenase E1 component subunit alpha: RA0C_2037; pyruvate dehydrogenase E1 component subunit beta: RA0C_0822.
Step 3: [Dihydrolipoyllysine-residue acetyltransferase] S-acetyldihydrolipoyllysine <=> Acetyl-CoA + Enzyme N6-(dihydrolipoyl)lysine. Acetyl-CoA + Enzyme N6-(dihydrolipoyl)lysine <=> CoA + [Dihydrolipoyllysine-residue acetyltransferase] S-acetyldihydrolipoyllysine (R02569, EC 2.3.1.12). Catalysed by pyruvate dehydrogenase E2 component (dihydrolipoyllysine-residue acetyltransferase): RA0C_2036.
- Alternative to steps 1-3: Pyruvate => Acetyl-CoA. Pyruvate + CoA + NAD+ <=> Acetyl-CoA + CO2 + NADH + H+ (R00209, EC 1.2.1.104). Catalysed by pyruvate dehydrogenase E1 component subunit alpha: RA0C_2037; pyruvate dehydrogenase E1 component subunit beta: RA0C_0822; dihydrolipoyl dehydrogenase: RA0C_0698, RA0C_0901; pyruvate dehydrogenase E2 component (dihydrolipoyllysine-residue acetyltransferase): RA0C_2036.
Step 4: Enzyme N6-(dihydrolipoyl)lysine <=> Enzyme N6-(lipoyl)lysine. Enzyme N6-(dihydrolipoyl)lysine + NAD+ <=> Enzyme N6-(lipoyl)lysine + NADH + H+ (R07618, EC 1.8.1.4). Catalysed by dihydrolipoyl dehydrogenase: RA0C_0698, RA0C_0901.

Further reactions:
- beta-D-Glucose => beta-D-Glucose 6-phosphate. ATP + beta-D-Glucose <=> ADP + beta-D-Glucose 6-phosphate (R01600, EC 2.7.1.2). Catalysed by glucokinase: RA0C_1843; glucokinase: RA0C_1623.
- alpha-D-Glucose 6-phosphate <=> beta-D-Glucose 6-phosphate (R02739, EC 5.3.1.9). Catalysed by glucose-6-phosphate isomerase: RA0C_1001.
- alpha-D-Glucose 6-phosphate <=> beta-D-Fructose 6-phosphate (R02740, EC 5.3.1.9). Catalysed by glucose-6-phosphate isomerase: RA0C_1001.
- Acetate => Acetyl-CoA. ATP + Acetate + CoA <=> AMP + Diphosphate + Acetyl-CoA (R00235, EC 6.2.1.1). Catalysed by acetyl-CoA synthetase: RA0C_0519.
- Acetaldehyde <=> Acetate. Acetaldehyde + NAD+ + H2O <=> Acetate + NADH + H+ (R00710, EC 1.2.1.3). Catalysed by aldehyde dehydrogenase (NAD+): RA0C_1297.
- D-Glucose 1-phosphate <=> alpha-D-Glucose 6-phosphate (R00959, EC 5.4.2.2). Catalysed by phosphoglucomutase: RA0C_0919.

Compounds on the reference map, across all species:
Pyruvate; Acetyl-CoA; D-Glucose; Acetate; Oxaloacetate; Thiamin diphosphate; Phosphoenolpyruvate; Acetaldehyde; D-Fructose 6-phosphate; D-Glucose 1-phosphate; Glycerone phosphate; D-Glyceraldehyde 3-phosphate; (S)-Lactate; 3-Phospho-D-glycerate; beta-D-Glucose; 3-Phospho-D-glyceroyl phosphate; alpha-D-Glucose; D-Fructose 1,6-bisphosphate; Ethanol; 2-Phospho-D-glycerate; alpha-D-Glucose 6-phosphate; 2,3-Bisphospho-D-glycerate; beta-D-Glucose 6-phosphate; Salicin; 2-(alpha-Hydroxyethyl)thiamine diphosphate; Arbutin; Arbutin 6-phosphate; Salicin 6-phosphate; Enzyme N6-(lipoyl)lysine; Enzyme N6-(dihydrolipoyl)lysine; [Dihydrolipoyllysine-residue acetyltransferase] S-acetyldihydrolipoyllysine

Name of this pathway: Glycolysis / Gluconeogenesis - Riemerella anatipestifer ATCC 11845 = DSM 15868
KEGG pathway rai00010
Class: Metabolism > Carbohydrate metabolism

Glycolysis is the process of converting glucose into pyruvate and generating small amounts of ATP (energy) and NADH (reducing power). It is a central pathway that produces important precursor metabolites: six-carbon compounds of glucose-6P and fructose-6P and three-carbon compounds of glycerone-P, glyceraldehyde-3P, glycerate-3P, phosphoenolpyruvate, and pyruvate. Acetyl-CoA, another important precursor metabolite, is produced by oxidative decarboxylation of pyruvate. When the enzyme genes of this pathway are examined in completely sequenced genomes, the reaction steps of three-carbon compounds from glycerone-P to pyruvate form a conserved core module, which is found in almost all organisms and which sometimes contains operon structures in bacterial genomes. Gluconeogenesis is a synthesis pathway of glucose from noncarbohydrate precursors. It is essentially a reversal of glycolysis with minor variations of alternative paths.

Modules complete in this genome:
- Glycolysis, core module involving three-carbon compounds (M00002)
- Gluconeogenesis, oxaloacetate => fructose-6P (M00003)
- Glycolysis (Embden-Meyerhof pathway), glucose => pyruvate (M00001)
- Pyruvate oxidation, pyruvate => acetyl-CoA (M00307)

Related pathways:
- Citrate cycle (TCA cycle); Pentose phosphate pathway; Starch and sucrose metabolism; Pyruvate metabolism; Propanoate metabolism; Carbon fixation by Calvin cycle
